Gluconeogenesis in Acromyrmex charruanus

Class: Carbohydrate biosynthesis. Proteins placed by automatic annotation (unreviewed entries).

Member: fructose-bisphosphatase (EC 3.1.3.11). Genes: Fbp1 (G6Z76_0009267, A0A836GBN9)
  beta-D-fructose 1,6-bisphosphate + H2O = beta-D-fructose 6-phosphate + phosphate [RHEA:11064]
Member: triose-phosphate isomerase (EC 5.3.1.1). Genes: Tpi (G6Z76_0010346, A0A836FMG2)
  D-glyceraldehyde 3-phosphate = dihydroxyacetone phosphate [RHEA:18585]
